# Starch and sucrose metabolism - Thiosulfativibrio zosterae
KEGG pathway tzo00500
Organism: Thiosulfativibrio zosterae (Prokaryotes > Bacteria > other Gammaproteobacteria > Thiosulfativibrio)
Genes are placed on KEGG's reference pathway by orthology. The organism may not use every step.
Class: Metabolism > Carbohydrate metabolism

Glycogen biosynthesis, glucose-1P => glycogen/starch (module M00854, complete in this genome)
(1) D-Glucose 1-phosphate => UDP-glucose. UTP + D-Glucose 1-phosphate <=> Diphosphate + UDP-glucose (R00289, EC 2.7.7.9). Catalysed by UTP--glucose-1-phosphate uridylyltransferase: galU (THMIRHAT_07020).
(2) UDP-glucose => Amylose. Reaction R00292. No gene is listed for this step.
(3) From the substrate of step 1: D-Glucose 1-phosphate => ADP-glucose. ATP + D-Glucose 1-phosphate <=> Diphosphate + ADP-glucose (R00948, EC 2.7.7.27). Catalysed by glucose-1-phosphate adenylyltransferase: glgC (THMIRHAT_05910).
(4) ADP-glucose => Amylose. ADP-glucose + Amylose <=> ADP + Amylose (R02421, EC 2.4.1.21). Catalysed by starch synthase: glgA (THMIRHAT_05950).
(5) Amylose <=> Starch (R02110, EC 2.4.1.18). Catalysed by 1,4-alpha-glucan branching enzyme: glgB (THMIRHAT_05940).

Glycogen degradation, glycogen => glucose-6P (module M00855, partly present)
(1) Starch => D-Glucose 1-phosphate. Starch + Orthophosphate <=> Amylose + D-Glucose 1-phosphate (R02111, EC 2.4.1.1). Catalysed by glycogen phosphorylase: glgP (THMIRHAT_05960); 4-alpha-glucanotransferase: THMIRHAT_05930.
(2) D-Glucose 1-phosphate <=> D-Glucose 6-phosphate (R08639, EC 5.4.2.2). Catalysed by phosphoglucomutase: pgm (THMIRHAT_21590); phosphomannomutase / phosphoglucomutase: algC (THMIRHAT_03030).

Further reactions
  D-Glucose => D-Glucose 6-phosphate. ATP + D-Glucose <=> ADP + D-Glucose 6-phosphate (R00299, EC 2.7.1.2). Catalysed by glucokinase: glk_1 (THMIRHAT_05900), glk_2 (THMIRHAT_11910).
  D-Glucose 6-phosphate <=> D-Fructose 6-phosphate (R00771, EC 5.3.1.9). Catalysed by glucose-6-phosphate isomerase: pgi (THMIRHAT_07030).
  Maltose => D-Glucose + Amylose. Amylose + n D-Glucose <=> n Maltose (R05196, EC 2.4.1.25). Catalysed by 4-alpha-glucanotransferase: THMIRHAT_05930.
  UDP-glucose => Sucrose 6'-phosphate. UDP-glucose + D-Fructose 6-phosphate <=> UDP + Sucrose 6'-phosphate (R00766, EC 2.4.1.14). Catalysed by sucrose-phosphate synthase: sps (THMIRHAT_22260).
  Sucrose 6'-phosphate => Sucrose. Sucrose 6'-phosphate + H2O <=> Sucrose + Orthophosphate (R00805, EC 3.1.3.24). Catalysed by sucrose-6-phosphatase: THMIRHAT_22250.
  D-Fructose => D-Fructose 6-phosphate. ATP + D-Fructose <=> ADP + D-Fructose 6-phosphate (R00760, EC 2.7.1.4). Catalysed by fructokinase: THMIRHAT_15990, scrK (THMIRHAT_22240).
  Sucrose <=> D-Fructose + D-Glucose 1-phosphate. Sucrose + Orthophosphate <=> D-Fructose + D-Glucose 1-phosphate (R00803, EC 2.4.1.7). Catalysed by sucrose phosphorylase: THMIRHAT_14590.
  Sucrose => D-Fructose + Amylose. Sucrose + Amylose <=> D-Fructose + Amylose (R01823, EC 2.4.1.4). Catalysed by amylosucrase: THMIRHAT_22230.

Compounds on the reference map, across all species
UDP-glucose; D-Glucose; D-Fructose 6-phosphate; Sucrose; D-Glucose 6-phosphate; D-Fructose; D-Glucose 1-phosphate; Cellobiose; Maltose; Isomaltose; Starch; Dextran; GDP-glucose; ADP-glucose; CDP-glucose; beta-D-Glucose 1-phosphate; alpha,alpha'-Trehalose 6-phosphate; Amylose; Dextrin; Cellulose; beta-D-Glucoside; 1,3-beta-D-Glucan; Cyclomaltodextrin; alpha,alpha-Trehalose; alpha-D-Glucose 1,6-bisphosphate; Levanbiose; Cellodextrin; Maltodextrin; Sucrose 6'-phosphate; Maltose 6'-phosphate; (2,1-beta-D-Fructosyl)n; 6-Phospho-beta-D-glucosyl-(1,4)-D-glucose; 3-Ketosucrose; Levan; 1-alpha-D-[(1->4)-alpha-D-Glucosyl](n-1)-alpha-D-glucopyranoside; Sucrose 6-phosphate; alpha-Maltose 1-phosphate

Modules complete in this genome
  Glycogen biosynthesis, glucose-1P => glycogen/starch (M00854)

Related pathways
  Glycolysis / Gluconeogenesis; Amino sugar and nucleotide sugar metabolism
